Carbohydrate-active enzymes of one genome, by CAZy family (locus or protein name [GenBank protein]).
Glycoside Hydrolases (GH) in 17 proteins; GlycosylTransferases (GT) in 34 proteins; Carbohydrate Esterases (CE) in 3 proteins; Carbohydrate-Binding Modules (CBM) in 5 proteins

GH1 (2): STHERMO_1090 (PbG) (fragment) [CAD0176907.1]; STHERMO_1653 (BglH) (fragment) [CAD0178031.1]
GH2 (1): STHERMO_1402 (LacZ) [CAD0177529.1]
GH13 (5): STHERMO_1425 (fragment) [CAD0177575.1]; STHERMO_1932 (fragment) [CAD0178587.1]; STHERMO_1064 (fragment) [CAD0176855.1]; STHERMO_1424 (fragment) [CAD0177573.1]; STHERMO_1557 [CAD0177839.1]
GH23 (1): STHERMO_0784 (PvaA) [CAD0176296.1]
GH25 (1): STHERMO_0728 [CAD0176184.1]
GH32 (1): STHERMO_1770 (ScrB) [CAD0178265.1]
GH66 (1): STHERMO_0165 (fragment) [CAD0175059.1]
GH73 (3): STHERMO_0128 [CAD0174986.1]; STHERMO_0521 (MuR) [CAD0175770.1]; STHERMO_0887 [CAD0176502.1]
GH77 (1): STHERMO_1049 (MalQ) [CAD0176826.1]
GHnc (1): STHERMO_2047 [CAD0178806.1]
GT2 (8): STHERMO_1496 (CsbB) [CAD0177717.1]; STHERMO_1126 [CAD0176979.1]; STHERMO_1491 [CAD0177707.1]; STHERMO_1490 (GpF) [CAD0177705.1]; STHERMO_1479 [CAD0177683.1]; STHERMO_1127 [CAD0176981.1]; STHERMO_1104 (EpsV) [CAD0176935.1]; STHERMO_1492 (GpT) [CAD0177709.1]
GT2+GT4 (1): STHERMO_1487 [CAD0177699.1]
GT2+GT8 (1): STHERMO_1395 (GlyA) [CAD0177515.1]
GT4 (9): STHERMO_1122 (CpsR) [CAD0176971.1]; STHERMO_1134 [CAD0176995.1]; STHERMO_0597 (DgS) [CAD0175922.1]; STHERMO_1480 [CAD0177685.1]; STHERMO_1132 (fragment) [CAD0176991.1]; STHERMO_0434 (GtfA) [CAD0175598.1]; STHERMO_0598 [CAD0175924.1]; STHERMO_1485 [CAD0177695.1]; STHERMO_1133 (fragment) [CAD0176993.1]
GT8 (2): STHERMO_0435 (GtfB) [CAD0175600.1]; STHERMO_1652 (fragment) [CAD0178029.1]
GT28 (1): STHERMO_0758 (MurG) [CAD0176244.1]
GT35 (1): STHERMO_1048 (MalP) [CAD0176824.1]
GT51 (3): STHERMO_0251 (PonA) [CAD0175231.1]; STHERMO_1913 [CAD0178549.1]; STHERMO_0235 [CAD0175199.1]
GT119 (2): STHERMO_1258 [CAD0177241.1]; STHERMO_0511 (FtsW) [CAD0175750.1]
GT122 (1): STHERMO_1125 [CAD0176977.1]
GT127 (1): STHERMO_0882 [CAD0176492.1]
GTnc (2): STHERMO_1121 (CpsT) [CAD0176969.1]; STHERMO_1488 (fragment) [CAD0177701.1]
CE4 (2): STHERMO_1581 (fragment) [CAD0177887.1]; STHERMO_1582 (fragment) [CAD0177889.1]
CE9 (1): STHERMO_0527 (ManD) [CAD0175782.1]
CBM41+CBM48 (1): STHERMO_1426 (fragment) [CAD0177577.1]
CBM50 (3): STHERMO_2048 [CAD0178808.1]; STHERMO_0720 [CAD0176169.1]; STHERMO_0463 [CAD0175656.1]

Name of this entry: Streptococcus thermophilus.